One subsystem of EMBL GEMs Leptospirillum ferrooxidans C2 3, a genome-scale metabolic model of Leptospirillum ferrooxidans C2 3: 32 reactions and 11 genes.
The model file names no subsystems; reactions are grouped by the subsystem or pathway that their identifiers have in BiGG, VMH, KEGG or MetaCyc, so a group may be only a fragment of its pathway.

1. Acetyl-CoA C-acetyltransferase, EC 2.3.1.9
   2 Acetyl-CoA <=> Acetoacetyl-CoA + CoA  (cytosol)

2. 3-hydroxyacyl-CoA dehydrogenase (acetoacetyl-CoA), EC 1.1.1.35
   Acetoacetyl-CoA + H+ + NADH <=> (S)-3-Hydroxybutanoyl-CoA + NAD+  (cytosol)
   Genes: WP_014449134.1

3. 3-hydroxyacyl-CoA dehydratase (3-hydroxybutanoyl-CoA), EC 4.2.1.55
   (S)-3-Hydroxybutanoyl-CoA <=> Crotonoyl-CoA + H2O  (cytosol)
   Genes: WP_014449134.1 or WP_014450463.1

4. 3-hydroxyacyl-CoA dehydrogenase (acetoacetyl-CoA), EC 1.1.1.35
   (S)-3-Hydroxybutanoyl-CoA + NAD+ => Acetoacetyl-CoA + H+ + NADH  (cytosol)
   Genes: WP_014448507.1 or WP_014449134.1

5. Acetyl-CoA carboxylase, EC 6.4.1.2
   Acetyl-CoA + ATP + Bicarbonate => ADP + H+ + Malonyl-CoA + Phosphate  (cytosol)
   Genes: WP_014448897.1 and WP_014449150.1 and WP_014449151.1 and WP_014449368.1

6. Malonyl-CoA-ACP transacylase, EC 2.3.1.86
   Acyl carrier protein + Malonyl-CoA <=> CoA + Malonyl-[acyl-carrier protein]  (cytosol)
   Genes: WP_014450098.1

7. Beta-ketoacyl-ACP synthase, EC 2.3.1.86
   Acetyl-ACP + H+ + Malonyl-[acyl-carrier protein] => Acyl carrier protein + Acetoacetyl-ACP + CO2  (cytosol)
   Genes: WP_014450095.1 or WP_014450099.1

8. Acetyl-CoA ACP transacylase, EC 2.3.1.86
   Acyl carrier protein + Acetyl-CoA <=> Acetyl-ACP + CoA  (cytosol)
   Genes: WP_014448262.1 or WP_014450095.1 or WP_014450099.1

9. Beta-ketoacyl-ACP synthase (2), EC 2.3.1.180
   Acetyl-CoA + H+ + Malonyl-[acyl-carrier protein] => Acetoacetyl-ACP + CO2 + CoA  (cytosol)
   Genes: WP_014448262.1 or WP_014450095.1 or WP_014450099.1

10. Malonyl-ACP decarboxylase, EC 4.1.1.87
   H+ + Malonyl-[acyl-carrier protein] => Acetyl-ACP + CO2  (cytosol)
   Genes: WP_014450095.1 or WP_014450099.1

11. 3-cis-2-trans-enoyl-CoA isomerase, EC 5.3.3.8
   Tetradecenoyl-CoA (n-C14:1CoA) <=> Trans-Tetradec-2-enoyl-CoA  (cytosol)
   Genes: WP_014448507.1 or WP_014450463.1

12. 3-hydroxyacyl-CoA dehydratase (3-hydroxytetradecanoyl-CoA), EC 4.2.1.74
   (S)-3-Hydroxytetradecanoyl-CoA <=> H2O + Trans-Tetradec-2-enoyl-CoA  (cytosol)
   Genes: WP_014449134.1 or WP_014450463.1

13. 3-cis-2-trans-enoyl-CoA isomerase, EC 5.3.3.8
   Hexadecenoyl-CoA (n-C16:1CoA) <=> Trans-Hexadec-2-enoyl-CoA  (cytosol)
   Genes: WP_014448507.1 or WP_014450463.1

14. 3-hydroxyacyl-CoA dehydratase (3-hydroxyhexadecanoyl-CoA), EC 4.2.1.74
   (S)-3-Hydroxyhexadecanoyl-CoA <=> H2O + Trans-Hexadec-2-enoyl-CoA  (cytosol)
   Genes: WP_014449134.1 or WP_014450463.1

15. 3-cis-2-trans-enoyl-CoA isomerase, EC 5.3.3.8
   Octadecenoyl-CoA (n-C18:1CoA) <=> Trans-Octadec-2-enoyl-CoA  (cytosol)
   Genes: WP_014448507.1 or WP_014450463.1

16. 3-hydroxyacyl-CoA dehydratase (3-hydroxyoctadecanoyl-CoA), EC 4.2.1.134
   (S)-3-Hydroxyoctadecanoyl-CoA <=> H2O + Trans-Octadec-2-enoyl-CoA  (cytosol)
   Genes: WP_014449134.1 or WP_014450463.1

17. 3-hydroxyacyl-CoA dehydratase (3-hydroxyhexanoyl-CoA), EC 4.2.1.74
   (S)-3-Hydroxyhexanoyl-CoA <=> H2O + Trans-Hex-2-enoyl-CoA  (cytosol)
   Genes: WP_014449134.1 or WP_014450463.1

18. 3-hydroxyacyl-CoA dehydratase (3-hydroxydecanoyl-CoA), EC 4.2.1.74
   (S)-3-Hydroxydecanoyl-CoA <=> Trans-Dec-2-enoyl-CoA + H2O  (cytosol)
   Genes: WP_014449134.1 or WP_014450463.1

19. 3-hydroxyacyl-CoA dehydrogenase (3-oxohexanoyl-CoA), EC 1.1.1.35
   3-Oxohexanoyl-CoA + H+ + NADH <=> (S)-3-Hydroxyhexanoyl-CoA + NAD+  (cytosol)
   Genes: WP_014449134.1

20. 3-hydroxyacyl-CoA dehydrogenase (3-oxohexanoyl-CoA), EC 1.1.1.35
   (S)-3-Hydroxyhexanoyl-CoA + NAD+ => 3-Oxohexanoyl-CoA + H+ + NADH  (cytosol)
   Genes: WP_014448507.1 or WP_014449134.1

21. 3-hydroxyacyl-CoA dehydrogenase (3-oxooctanoyl-CoA), EC 1.1.1.35
   3-Oxooctanoyl-CoA + H+ + NADH <=> (S)-3-Hydroxyoctanoyl-CoA + NAD+  (cytosol)
   Genes: WP_014449134.1

22. 3-hydroxyacyl-CoA dehydrogenase (3-oxooctanoyl-CoA), EC 1.1.1.35
   (S)-3-Hydroxyoctanoyl-CoA + NAD+ => 3-Oxooctanoyl-CoA + H+ + NADH  (cytosol)
   Genes: WP_014448507.1 or WP_014449134.1

23. 3-hydroxyacyl-CoA dehydrogenase (3-oxodecanoyl-CoA), EC 1.1.1.35
   3-Oxodecanoyl-CoA + H+ + NADH <=> (S)-3-Hydroxydecanoyl-CoA + NAD+  (cytosol)
   Genes: WP_014449134.1

24. 3-hydroxyacyl-CoA dehydrogenase (3-oxodecanoyl-CoA), EC 1.1.1.35
   (S)-3-Hydroxydecanoyl-CoA + NAD+ => 3-Oxodecanoyl-CoA + H+ + NADH  (cytosol)
   Genes: WP_014448507.1 or WP_014449134.1

25. 3-hydroxyacyl-CoA dehydrogenase (3-oxododecanoyl-CoA), EC 1.1.1.35
   3-Oxododecanoyl-CoA + H+ + NADH <=> (S)-3-Hydroxydodecanoyl-CoA + NAD+  (cytosol)
   Genes: WP_014449134.1

26. 3-hydroxyacyl-CoA dehydrogenase (3-oxododecanoyl-CoA), EC 1.1.1.35
   (S)-3-Hydroxydodecanoyl-CoA + NAD+ => 3-Oxododecanoyl-CoA + H+ + NADH  (cytosol)
   Genes: WP_014448507.1 or WP_014449134.1

27. 3-hydroxyacyl-CoA dehydrogenase (3-oxotetradecanoyl-CoA), EC 1.1.1.35
   3-Oxotetradecanoyl-CoA + H+ + NADH <=> (S)-3-Hydroxytetradecanoyl-CoA + NAD+  (cytosol)
   Genes: WP_014449134.1

28. 3-hydroxyacyl-CoA dehydrogenase (3-oxotetradecanoyl-CoA), EC 1.1.1.35
   (S)-3-Hydroxytetradecanoyl-CoA + NAD+ => 3-Oxotetradecanoyl-CoA + H+ + NADH  (cytosol)
   Genes: WP_014448507.1 or WP_014449134.1

29. 3-hydroxyacyl-CoA dehydrogenase (3-oxohexadecanoyl-CoA), EC 1.1.1.35
   3-Oxohexadecanoyl-CoA + H+ + NADH <=> (S)-3-Hydroxyhexadecanoyl-CoA + NAD+  (cytosol)
   Genes: WP_014449134.1

30. 3-hydroxyacyl-CoA dehydrogenase (3-oxohexadecanoyl-CoA), EC 1.1.1.35
   (S)-3-Hydroxyhexadecanoyl-CoA + NAD+ => 3-Oxohexadecanoyl-CoA + H+ + NADH  (cytosol)
   Genes: WP_014448507.1 or WP_014449134.1

31. 3-hydroxyacyl-CoA dehydrogenase (3-oxooctadecanoyl-CoA), peroxisomal, EC 1.1.1.35
   3-Oxooctadecanoyl-CoA + H+ + NADH <=> (S)-3-Hydroxyoctadecanoyl-CoA + NAD+  (cytosol)
   Genes: WP_014449134.1

32. 3-hydroxyacyl-CoA dehydrogenase (3-oxooctadecanoyl-CoA), EC 1.1.1.35
   (S)-3-Hydroxyoctadecanoyl-CoA + NAD+ => 3-Oxooctadecanoyl-CoA + H+ + NADH  (cytosol)
   Genes: WP_014448507.1 or WP_014449134.1

Subsystem: Membrane Lipid Metabolism